A KEGG organism pathway
Organism: Oryza sativa japonica (Japanese rice) (Eukaryotes > Plants > Monocots > Grass family)
Genes are placed on KEGG's reference pathway by orthology. The organism may not use every step.

## Reaction sequence 1 (genes listed for only part of it)
1) D-Galactose <=> alpha-D-Galactose (R10619, EC 5.1.3.3). Catalysed by aldose 1-epimerase: 4329753, 4332976, 4336037, 4336039, 4346383, 4348138.
2) alpha-D-Galactose => alpha-D-Galactose 1-phosphate. Reaction R01092. No gene is listed for this step.
3) alpha-D-Galactose 1-phosphate + UDP-glucose <=> UDP-alpha-D-galactose + D-Glucose 1-phosphate. UDP-glucose + alpha-D-Galactose 1-phosphate <=> D-Glucose 1-phosphate + UDP-alpha-D-galactose (R00955, EC 2.7.7.12). Catalysed by UDPglucose--hexose-1-phosphate uridylyltransferase: 4342514.
4) UDP-alpha-D-galactose <=> UDP-glucose. UDP-glucose <=> UDP-alpha-D-galactose (R00291, EC 5.1.3.2). Catalysed by UDP-glucose 4-epimerase: OsJ_19776 (4339812), OsUGE-2 (4345415), OsJ_28859 (4346723), OsJ_30076 (4347638).

## Further reactions
- D-Tagatose 6-phosphate <=> D-Tagatose 1,6-bisphosphate. D-Tagatose 6-phosphate + ATP <=> D-Tagatose 1,6-bisphosphate + ADP (R03236, EC 2.7.1.11). Catalysed by 6-phosphofructokinase 1: 4327196, 4327301, 4336113, 4338034, 4339369, 4340153, 4347060, 4347383, 4348582.
- D-Tagatose 6-phosphate <=> D-Tagatose 1,6-bisphosphate. CTP + D-Tagatose 6-phosphate <=> CDP + D-Tagatose 1,6-bisphosphate (R03237, EC 2.7.1.11). Catalysed by 6-phosphofructokinase 1: 4327196, 4327301, 4336113, 4338034, 4339369, 4340153, 4347060, 4347383, 4348582.
- D-Tagatose 6-phosphate <=> D-Tagatose 1,6-bisphosphate. UTP + D-Tagatose 6-phosphate <=> UDP + D-Tagatose 1,6-bisphosphate (R03238, EC 2.7.1.11). Catalysed by 6-phosphofructokinase 1: 4327196, 4327301, 4336113, 4338034, 4339369, 4340153, 4347060, 4347383, 4348582.
- D-Tagatose 6-phosphate <=> D-Tagatose 1,6-bisphosphate. ITP + D-Tagatose 6-phosphate <=> IDP + D-Tagatose 1,6-bisphosphate (R03239, EC 2.7.1.11). Catalysed by 6-phosphofructokinase 1: 4327196, 4327301, 4336113, 4338034, 4339369, 4340153, 4347060, 4347383, 4348582.
- alpha-D-Galactose 1-phosphate <=> UDP-alpha-D-galactose. UTP + alpha-D-Galactose 1-phosphate <=> Diphosphate + UDP-alpha-D-galactose (R00502, EC 2.7.7.64). Catalysed by UDP-sugar pyrophosphorylase: P0596H10.4 (4341967).
- Lactose => alpha-D-Glucose + D-Galactose. Lactose + H2O <=> alpha-D-Glucose + D-Galactose (R01678, EC 3.2.1.23). Catalysed by beta-galactosidase: 4325748; beta-galactosidase: OsJ_19375 (4339457).
- alpha-D-Glucose <=> alpha-D-Glucose 6-phosphate. ATP + alpha-D-Glucose <=> ADP + alpha-D-Glucose 6-phosphate (R01786, EC 2.7.1.1). Catalysed by hexokinase: HXK10 (107275630), HXK5 (4324666), HXK3 (4326516), HXK2 (4326547), HXK4 (4326776), HXK6 (4338010), HXK5 (4339361), HXK2 (4339420), HXK4 (4342654), HXK1 (4343113).
- Galactan => D-Galactose. Galactan + H2O <=> D-Galactose + Galactan (R01105, EC 3.2.1.23). Catalysed by beta-galactosidase: 4325748.
- UDP-alpha-D-galactose => alpha-D-Galactosyl-(1->3)-1D-myo-inositol. UDP-alpha-D-galactose + myo-Inositol <=> UDP + alpha-D-Galactosyl-(1->3)-1D-myo-inositol (R01192, EC 2.4.1.123). Catalysed by inositol 3-alpha-galactosyltransferase: 4332654, 4344351.
- alpha-D-Galactosyl-(1->3)-1D-myo-inositol <=> D-Galactose + myo-Inositol. alpha-D-Galactosyl-(1->3)-1D-myo-inositol + H2O <=> myo-Inositol + D-Galactose (R01194, EC 3.2.1.22). Catalysed by alpha-galactosidase: 4344290, 4348984, 4348988, 9269328.
- Sucrose + alpha-D-Galactosyl-(1->3)-1D-myo-inositol => Raffinose. alpha-D-Galactosyl-(1->3)-1D-myo-inositol + Sucrose <=> myo-Inositol + Raffinose (R02411, EC 2.4.1.82). Catalysed by raffinose synthase: OsJ_00538 (4325200), 4340274, 4342703, 4345925, 9271916.
- Raffinose => Sucrose. Raffinose + H2O <=> D-Galactose + Sucrose (R01103, EC 3.2.1.22). Catalysed by alpha-galactosidase: 4344290, 4348984, 4348988, 9269328.
- Sucrose => D-Glucose + D-Fructose. Sucrose + H2O <=> D-Fructose + D-Glucose (R00801, EC 3.2.1.20, 3.2.1.26). Catalysed by alpha-glucosidase: B1153E06.2 (4341824), 4341833; beta-fructofuranosidase: CIN1 (4329561), CIN3 (4335789), CIN2 (4335790), 4336515, CIN6 (4337312), CIN5 (4337313), CIN7 (4346527), 9268563; beta-fructofuranosidase: 4326838, NIN3 (4329537), CINV1 (4329626), NIN1 (4332650), 4335766, 4335880, 4349916, 9269377.
- Raffinose => Melibiose. Raffinose + H2O <=> Melibiose + D-Fructose (R02410, EC 3.2.1.26). Catalysed by beta-fructofuranosidase: CIN1, CIN3, CIN2, 4336515, CIN6, CIN5, CIN7, 9268563; beta-fructofuranosidase: 4326838, NIN3, CINV1, NIN1, 4335766, 4335880, 4349916, 9269377.
- Melibiose => D-Galactose + D-Glucose. Melibiose + H2O <=> D-Galactose + D-Glucose (R01101, EC 3.2.1.22). Catalysed by alpha-galactosidase: 4344290, 4348984, 4348988, 9269328.
- Stachyose => D-Galactose + Raffinose. Stachyose + H2O <=> Raffinose + D-Galactose (R03634, EC 3.2.1.22). Catalysed by alpha-galactosidase: 4344290, 4348984, 4348988, 9269328.
- Stachyose => D-Gal alpha 1->6D-Gal alpha 1->6D-Glucose. Stachyose + H2O <=> D-Gal alpha 1->6D-Gal alpha 1->6D-Glucose + D-Fructose (R03635, EC 3.2.1.26). Catalysed by beta-fructofuranosidase: CIN1, CIN3, CIN2, 4336515, CIN6, CIN5, CIN7, 9268563; beta-fructofuranosidase: 4326838, NIN3, CINV1, NIN1, 4335766, 4335880, 4349916, 9269377.
- D-Gal alpha 1->6D-Gal alpha 1->6D-Glucose => Melibiose + D-Galactose. D-Gal alpha 1->6D-Gal alpha 1->6D-Glucose + H2O <=> D-Galactose + Melibiose (R05549, EC 3.2.1.22). Catalysed by alpha-galactosidase: 4344290, 4348984, 4348988, 9269328.
- D-Glucose 1-phosphate <=> UDP-glucose. UTP + D-Glucose 1-phosphate <=> Diphosphate + UDP-glucose (R00289, EC 2.7.7.64, 2.7.7.9). Catalysed by UTP--glucose-1-phosphate uridylyltransferase: 4326201, 4328091, 4347800; UDP-sugar pyrophosphorylase: P0596H10.4.
- D-Glucose 1-phosphate <=> alpha-D-Glucose 6-phosphate (R00959, EC 5.4.2.2). Catalysed by phosphoglucomutase: 4333895, 4348230.
- 3-beta-D-Galactosyl-sn-glycerol <=> Glycerol + D-Galactose. 3-beta-D-Galactosyl-sn-glycerol + H2O <=> D-Galactose + Glycerol (R01104, EC 3.2.1.22). Catalysed by alpha-galactosidase: 4344290, 4348984, 4348988, 9269328.
- Epimelibiose <=> D-Mannose + D-Galactose. Epimelibiose + H2O <=> D-Mannose + D-Galactose (R01329, EC 3.2.1.22). Catalysed by alpha-galactosidase: 4344290, 4348984, 4348988, 9269328.
- Melibiitol <=> D-Sorbitol + D-Galactose. Melibiitol + H2O <=> D-Sorbitol + D-Galactose (R02926, EC 3.2.1.22). Catalysed by alpha-galactosidase: 4344290, 4348984, 4348988, 9269328.

## Compounds on the reference map, across all species
UDP-glucose; D-Glucose; UDP-alpha-D-galactose; D-Fructose 6-phosphate; Sucrose; D-Fructose; D-Glucose 1-phosphate; Glycerone phosphate; Glycerol; D-Glyceraldehyde 3-phosphate; D-Galactose; myo-Inositol; D-Mannose; Lactose; alpha-D-Glucose; alpha-D-Galactose 1-phosphate; Raffinose; D-Glyceraldehyde; alpha-D-Glucose 6-phosphate; D-Sorbitol; D-Tagatose; D-Galactonate; alpha-D-Galactose; D-Tagatose 6-phosphate; D-Galactose 6-phosphate; N-Acetyl-D-galactosamine; 2-Dehydro-3-deoxy-D-galactonate; alpha-D-Galactosyl-(1->3)-1D-myo-inositol; 2-Dehydro-3-deoxy-6-phospho-D-galactonate; Stachyose; Galactitol; D-Galactosamine; D-Galactono-1,5-lactone; D-Galactono-1,4-lactone; UDP-alpha-D-galactofuranose; D-Tagatose 1,6-bisphosphate; Lactose 6'-phosphate; Melibiitol; Epimelibiose; 3-beta-D-Galactosyl-sn-glycerol; Melibiose; D-Gal alpha 1->6D-Gal alpha 1->6D-Glucose; Galactan; Galactitol 1-phosphate; N-Acetyl-D-galactosamine 6-phosphate; D-Galactosamine 6-phosphate

Name of this pathway: Galactose metabolism - Oryza sativa japonica (Japanese rice)
KEGG pathway osa00052
Class: Metabolism > Carbohydrate metabolism

## Related pathways
- Glycolysis / Gluconeogenesis; Pentose phosphate pathway; Pentose and glucuronate interconversions; Fructose and mannose metabolism; Amino sugar and nucleotide sugar metabolism
